Pyrimidine synthesis in Clostridium saccharogumia DSM 17460
Subsystem of AGORA2 Clostridium saccharogumia DSM 17460, a genome-scale metabolic model of Clostridium saccharogumia DSM 17460, version 2.01. It holds 10 reactions and 19 genes.

reaction | equation | compartment | EC | gene rule | PMID
CBPS: Carbamoyl-Phosphate Synthase (Glutamine-Hydrolysing) | 2 ATP + L-glutamine + Water + Bicarbonate -> 2 ADP + Carbamoyl phosphate + L-glutamate + 2 proton + hydrogenphosphate | cytosol | 6.3.5.5 | g.240337.CDS.871 | -
ASPCT: aspartate carbamoyltransferase | L-aspartate + Carbamoyl phosphate -> N-Carbamoyl-L-aspartate + proton + hydrogenphosphate | cytosol | 2.1.3.2 | g.240337.CDS.1832 | -
DHORTS: Dihydroorotase | (S)-dihydroorotate + Water <-> N-Carbamoyl-L-aspartate + proton | cytosol | 3.5.2.3 | g.240337.CDS.1058 | -
CTPS2: CTP Synthase (Glutamine) | ATP + L-glutamine + Water + UTP -> ADP + CTP + L-glutamate + 2 proton + hydrogenphosphate | cytosol | 6.3.4.2 | g.240337.CDS.871 or g.240337.CDS.1856 | -
DHORD2: dihydoorotic acid dehydrogenase (quinone8) | (S)-dihydroorotate + Ubiquinone-8 -> Orotate + Ubiquinol-8 | cytosol | 1.3.5.2 | g.240337.CDS.1042 and (g.240337.CDS.388 or g.240337.CDS.1063) | -
OROTPT: Orotidine-5-phosphate pyrophosphate phosphoribosyltransferase | Orotate + 5-Phospho-alpha-D-ribose 1-diphosphate -> Orotidine 5-phosphate + Diphosphate | cytosol | 2.4.2.10 | g.240337.CDS.2699 or (g.240337.CDS.763 or g.240337.CDS.1359) | -
OMPDC: Orotidine-5-Phosphate Decarboxylase | proton + Orotidine 5-phosphate -> Carbon dioxide + UMP | cytosol | 4.1.1.23 | g.240337.CDS.1997 | -
DHORD5: dihydroorotic acid (menaquinone-8) | (S)-dihydroorotate + Menaquinone 8 -> Menaquinol 8 + Orotate | cytosol | 1.3.5.2 | (g.240337.CDS.1063 or g.240337.CDS.388) and g.240337.CDS.1042 | -
TMDK2: thymidine kinase GTPThymidine | GTP + Thymidine -> dTMP + GDP + proton | cytosol | 2.7.1.21 | - | -
YUMPS: yUMP synthetase | alpha-D-Ribose 5-phosphate + uracil <-> Water + Pseudouridine 5-phosphate | cytosol | 4.2.1.70 | (g.240337.CDS.1868 and g.240337.CDS.479) or (g.240337.CDS.2313 and unknown gene and (g.240337.CDS.1146 or g.240337.CDS.1506) and unknown gene and (g.240337.CDS.283 or g.240337.CDS.1926) and g.240337.CDS.2497) | -